A KEGG organism pathway
Organism: Komagataeibacter saccharivorans (Prokaryotes > Bacteria > Alphaproteobacteria > Komagataeibacter)
Genes are placed on KEGG's reference pathway by orthology. The organism may not use every step.

[Reactions]
  UDP-glucose <=> UDP-glucuronate. UDP-glucose + H2O + 2 NAD+ <=> UDP-glucuronate + 2 NADH + 2 H+ (R00286, EC 1.1.1.22). Catalysed by UDPglucose 6-dehydrogenase: tuaD (CD178_00222).
  D-Xylulose <=> D-Xylulose 5-phosphate. ATP + D-Xylulose <=> ADP + D-Xylulose 5-phosphate (R01639, EC 2.7.1.17). Catalysed by xylulokinase: xylB (CD178_00225).
  D-Glucose 1-phosphate => UDP-glucose. UTP + D-Glucose 1-phosphate <=> Diphosphate + UDP-glucose (R00289, EC 2.7.7.9). Catalysed by UTP--glucose-1-phosphate uridylyltransferase: gtaB (CD178_02393).
  D-Xylonolactone <=> D-Xylonate. D-Xylonolactone + H2O <=> D-Xylonate (R02427, EC 3.1.1.110). Catalysed by xylono-1,5-lactonase: araB (CD178_00518).
  2,5-Dioxopentanoate => 2-Oxoglutarate. 2,5-Dioxopentanoate + NADP+ + H2O <=> 2-Oxoglutarate + NADPH + H+ (R00264, EC 1.2.1.26). Catalysed by 2,5-dioxopentanoate dehydrogenase: CD178_02866.
  D-Ribulose 5-phosphate <=> D-Xylulose 5-phosphate (R01529, EC 5.1.3.1). Catalysed by ribulose-phosphate 3-epimerase: rpe (CD178_00688).

This pathway is Pentose and glucuronate interconversions - Komagataeibacter saccharivorans.
KEGG pathway ksc00040
Class: Metabolism > Carbohydrate metabolism
